Menaquinone biosynthesis in Leifsonia soli

Class: Quinol/quinone metabolism. Proteins placed by automatic annotation (unreviewed entries).

Sub-pathway: menaquinol from 1,4-dihydroxy-2-naphthoate
Step 1 of 2: 1,4-dihydroxy-2-naphthoate polyprenyltransferase (EC 2.5.1.74). Genes: menA (BJ963_003074, A0A852T3X4)
  an all-trans-polyprenyl diphosphate + 1,4-dihydroxy-2-naphthoate + H(+) = a 2-demethylmenaquinol + CO2 + diphosphate [RHEA:26478]
Step 2 of 2: demethylmenaquinone methyltransferase (EC 2.1.1.163). Genes: menG (BJ963_003264, A0A852T4I1)
  a 2-demethylmenaquinol + S-adenosyl-L-methionine = a menaquinol + S-adenosyl-L-homocysteine + H(+) [RHEA:42640]

Not placed at a step:
Member: o-succinylbenzoate synthase (EC 4.2.1.113). Genes: menC (BJ963_003071, A0A852T3Y5)
  (1R,6R)-6-hydroxy-2-succinyl-cyclohexa-2,4-diene-1-carboxylate = 2-succinylbenzoate + H2O [RHEA:10196]
Member: 2-succinyl-5-enolpyruvyl-6-hydroxy-3-cyclohexene-1-carboxylic-acid synthase (EC 2.2.1.9). Genes: menD (BJ963_003077, A0A852T1T3)
  isochorismate + 2-oxoglutarate + H(+) = 5-enolpyruvoyl-6-hydroxy-2-succinyl-cyclohex-3-ene-1-carboxylate + CO2 [RHEA:25593]
Member: 1,4-dihydroxy-2-naphthoyl-CoA synthase (EC 4.1.3.36). Genes: menB (BJ963_003072, A0A852T405)
  2-succinylbenzoyl-CoA + H(+) = 1,4-dihydroxy-2-naphthoyl-CoA + H2O [RHEA:26562]
